Pathway: Teichoic acid biosynthesis - Anseongella ginsenosidimutans
KEGG pathway agd00552
Organism: Anseongella ginsenosidimutans (Prokaryotes > Bacteria > Bacteroidota > Anseongella)
Derived from the reference map by orthology, which does not show that the pathway is active here.
Class: Metabolism > Glycan biosynthesis and metabolism

Reactions:
* di-trans,poly-cis-Undecaprenyl diphosphate => di-trans,poly-cis-Undecaprenyl phosphate. di-trans,poly-cis-Undecaprenyl diphosphate + H2O <=> di-trans,poly-cis-Undecaprenyl phosphate + Orthophosphate (R05627, EC 3.6.1.27). Catalysed by undecaprenyl-diphosphatase: FRZ59_09770.
* UDP-N-acetyl-D-glucosamine + di-trans,poly-cis-Undecaprenyl phosphate => N-Acetyl-alpha-D-glucosaminyl-diphospho-ditrans,octacis-undecaprenol. UDP-N-acetyl-D-glucosamine + di-trans,poly-cis-Undecaprenyl phosphate <=> N-Acetyl-alpha-D-glucosaminyl-diphospho-ditrans,octacis-undecaprenol + UMP (R12859, EC 2.7.8.33). Catalysed by UDP-GlcNAc:undecaprenyl-phosphate/decaprenyl-phosphate GlcNAc-1-phosphate transferase: FRZ59_18325.
